L-arginine biosynthesis in Micromonospora taraxaci

Class: Amino-acid biosynthesis. Proteins placed by automatic annotation (unreviewed entries).

Sub-pathway: N(2)-acetyl-L-ornithine from L-glutamate
Step 1 of 4: amino-acid N-acetyltransferase (EC 2.3.1.1); glutamate N-acetyltransferase (EC 2.3.1.35). Genes: argJ (FHU34_114480, A0A561W5F3)
  L-glutamate + acetyl-CoA = N-acetyl-L-glutamate + CoA + H(+) [RHEA:24292]
  N(2)-acetyl-L-ornithine + L-glutamate = N-acetyl-L-glutamate + L-ornithine [RHEA:15349]
Step 2 of 4: acetylglutamate kinase (EC 2.7.2.8). Genes: argB (FHU34_114479, A0A561W5F7)
  N-acetyl-L-glutamate + ATP = N-acetyl-L-glutamyl 5-phosphate + ADP [RHEA:14629]
Step 3 of 4: N-acetyl-gamma-glutamyl-phosphate reductase (EC 1.2.1.38). Genes: argC (FHU34_114481, A0A561W5F6)
  N-acetyl-L-glutamate 5-semialdehyde + phosphate + NADP(+) = N-acetyl-L-glutamyl 5-phosphate + NADPH + H(+) [RHEA:21588]
Step 4 of 4: acetylornithine transaminase (EC 2.6.1.11). Genes: argD (FHU34_114478, A0A561W5H0)
  N(2)-acetyl-L-ornithine + 2-oxoglutarate = N-acetyl-L-glutamate 5-semialdehyde + L-glutamate [RHEA:18049]

Sub-pathway: carbamoyl phosphate from bicarbonate
Step 1 of 1: carbamoyl-phosphate synthase (glutamine-hydrolyzing) (EC 6.3.5.5). Genes: carA (FHU34_114528, A0A561W5K7)
  hydrogencarbonate + L-glutamine + 2 ATP + H2O = carbamoyl phosphate + L-glutamate + 2 ADP + phosphate + 2 H(+) [RHEA:18633]
  L-glutamine + H2O = L-glutamate + NH4(+) [RHEA:15889]
Step 1 of 1: carbamoyl-phosphate synthase (glutamine-hydrolyzing) (EC 6.3.5.5); carbamoyl-phosphate synthase (ammonia) (EC 6.3.4.16). Genes: carB (FHU34_114527, A0A561W5J1)
  hydrogencarbonate + L-glutamine + 2 ATP + H2O = carbamoyl phosphate + L-glutamate + 2 ADP + phosphate + 2 H(+) [RHEA:18633]
  hydrogencarbonate + NH4(+) + 2 ATP = carbamoyl phosphate + 2 ADP + phosphate + 2 H(+) [RHEA:18029]

Sub-pathway: L-arginine from L-ornithine and carbamoyl phosphate
Step 2 of 3: argininosuccinate synthase (EC 6.3.4.5). Genes: argG (FHU34_112299, A0A561VZB8), argG (FHU34_114475, A0A561W5F9)
  L-citrulline + L-aspartate + ATP = 2-(N(omega)-L-arginino)succinate + AMP + diphosphate + H(+) [RHEA:10932]
Step 3 of 3: argininosuccinate lyase (EC 4.3.2.1). Genes: argH (FHU34_114474, A0A561W5H4)
  2-(N(omega)-L-arginino)succinate = fumarate + L-arginine [RHEA:24020]

Not placed at a step:
Other members. Genes: argR (FHU34_114476, A0A561W5E4)
